# Peptidoglycan biosynthesis - Aliivibrio fischeri MJ11
KEGG pathway vfm00550
Organism: Aliivibrio fischeri MJ11 (Prokaryotes > Bacteria > other Gammaproteobacteria > Aliivibrio)
Projected from a reference pathway through KEGG orthologs, so not all of it need apply to this organism.
Class: Metabolism > Glycan biosynthesis and metabolism

## Reactions
* UDP-N-acetyl-alpha-D-glucosamine => UDP-N-acetyl-3-(1-carboxyvinyl)-D-glucosamine. Phosphoenolpyruvate + UDP-N-acetyl-alpha-D-glucosamine <=> UDP-N-acetyl-3-(1-carboxyvinyl)-D-glucosamine + Orthophosphate (R00660, EC 2.5.1.7). Catalysed by UDP-N-acetylglucosamine 1-carboxyvinyltransferase: murA (VFMJ11_0391).
* UDP-N-acetyl-3-(1-carboxyvinyl)-D-glucosamine => UDP-N-acetylmuramate. UDP-N-acetylmuramate + NAD+ <=> UDP-N-acetyl-3-(1-carboxyvinyl)-D-glucosamine + NADH + H+ (R03191, EC 1.3.1.98). Catalysed by UDP-N-acetylmuramate dehydrogenase: murB (VFMJ11_2545).
* UDP-N-acetylmuramate => UDP-N-acetylmuramoyl-L-alanine. ATP + UDP-N-acetylmuramate + L-Alanine <=> ADP + Orthophosphate + UDP-N-acetylmuramoyl-L-alanine (R03193, EC 6.3.2.8). Catalysed by UDP-N-acetylmuramate--alanine ligase: murC (VFMJ11_2312).
* UDP-N-acetylmuramoyl-L-alanine => UDP-N-acetylmuramoyl-L-alanyl-D-glutamate. ATP + UDP-N-acetylmuramoyl-L-alanine + D-Glutamate <=> ADP + Orthophosphate + UDP-N-acetylmuramoyl-L-alanyl-D-glutamate (R02783, EC 6.3.2.9). Catalysed by UDP-N-acetylmuramoylalanine--D-glutamate ligase: murD (VFMJ11_2315).
* UDP-N-acetylmuramoyl-L-alanyl-gamma-D-glutamyl-L-lysine + D-Alanyl-D-alanine => UDPMurNAc(oyl-L-Ala-D-gamma-Glu-L-Lys-D-Ala-D-Ala). ATP + UDP-N-acetylmuramoyl-L-alanyl-gamma-D-glutamyl-L-lysine + D-Alanyl-D-alanine <=> ADP + Orthophosphate + UDPMurNAc(oyl-L-Ala-D-gamma-Glu-L-Lys-D-Ala-D-Ala) (R04573, EC 6.3.2.10). Catalysed by UDP-N-acetylmuramoyl-tripeptide--D-alanyl-D-alanine ligase: VFMJ11_2317.
* UDPMurNAc(oyl-L-Ala-D-gamma-Glu-L-Lys-D-Ala-D-Ala) + di-trans,poly-cis-Undecaprenyl phosphate => MurAc(oyl-L-Ala-D-gamma-Glu-L-Lys-D-Ala-D-Ala)-diphospho-undecaprenol. UDPMurNAc(oyl-L-Ala-D-gamma-Glu-L-Lys-D-Ala-D-Ala) + di-trans,poly-cis-Undecaprenyl phosphate <=> UMP + MurAc(oyl-L-Ala-D-gamma-Glu-L-Lys-D-Ala-D-Ala)-diphospho-undecaprenol (R05629, EC 2.7.8.13). Catalysed by phospho-N-acetylmuramoyl-pentapeptide-transferase: mraY (VFMJ11_2316).
* MurAc(oyl-L-Ala-D-gamma-Glu-L-Lys-D-Ala-D-Ala)-diphospho-undecaprenol => Undecaprenyl-diphospho-N-acetylmuramoyl-(N-acetylglucosamine)-L-alanyl-gamma-D-glutamyl-L-lysyl-D-alanyl-D-alanine. MurAc(oyl-L-Ala-D-gamma-Glu-L-Lys-D-Ala-D-Ala)-diphospho-undecaprenol + UDP-N-acetyl-alpha-D-glucosamine <=> Undecaprenyl-diphospho-N-acetylmuramoyl-(N-acetylglucosamine)-L-alanyl-gamma-D-glutamyl-L-lysyl-D-alanyl-D-alanine + UDP (R05662, EC 2.4.1.227). Catalysed by UDP-N-acetylglucosamine--N-acetylmuramyl-(pentapeptide) pyrophosphoryl-undecaprenol N-acetylglucosamine transferase: murG (VFMJ11_2313).
* UDP-N-acetylmuramoyl-L-alanyl-D-glutamate => UDP-N-acetylmuramoyl-L-alanyl-gamma-D-glutamyl-meso-2,6-diaminopimelate. ATP + UDP-N-acetylmuramoyl-L-alanyl-D-glutamate + meso-2,6-Diaminoheptanedioate <=> ADP + Orthophosphate + UDP-N-acetylmuramoyl-L-alanyl-gamma-D-glutamyl-meso-2,6-diaminopimelate (R02788, EC 6.3.2.13). Catalysed by UDP-N-acetylmuramoyl-L-alanyl-D-glutamate--2,6-diaminopimelate ligase: VFMJ11_2318.
* UDP-N-acetylmuramoyl-L-alanyl-gamma-D-glutamyl-meso-2,6-diaminopimelate + D-Alanyl-D-alanine => UDP-N-acetylmuramoyl-L-alanyl-D-glutamyl-6-carboxy-L-lysyl-D-alanyl-D-alanine. ATP + UDP-N-acetylmuramoyl-L-alanyl-gamma-D-glutamyl-meso-2,6-diaminopimelate + D-Alanyl-D-alanine <=> ADP + Orthophosphate + UDP-N-acetylmuramoyl-L-alanyl-D-glutamyl-6-carboxy-L-lysyl-D-alanyl-D-alanine (R04617, EC 6.3.2.10). Catalysed by UDP-N-acetylmuramoyl-tripeptide--D-alanyl-D-alanine ligase: VFMJ11_2317.
* UDP-N-acetylmuramoyl-L-alanyl-D-glutamyl-6-carboxy-L-lysyl-D-alanyl-D-alanine + di-trans,poly-cis-Undecaprenyl phosphate => Undecaprenyl-diphospho-N-acetylmuramoyl-L-alanyl-D-glutamyl-meso-2,6-diaminopimeloyl-D-alanyl-D-alanine. UDP-N-acetylmuramoyl-L-alanyl-D-glutamyl-6-carboxy-L-lysyl-D-alanyl-D-alanine + di-trans,poly-cis-Undecaprenyl phosphate <=> UMP + Undecaprenyl-diphospho-N-acetylmuramoyl-L-alanyl-D-glutamyl-meso-2,6-diaminopimeloyl-D-alanyl-D-alanine (R05630, EC 2.7.8.13). Catalysed by phospho-N-acetylmuramoyl-pentapeptide-transferase: mraY.
* Undecaprenyl-diphospho-N-acetylmuramoyl-L-alanyl-D-glutamyl-meso-2,6-diaminopimeloyl-D-alanyl-D-alanine => Undecaprenyl-diphospho-N-acetylmuramoyl-(N-acetylglucosamine)-L-alanyl-D-glutamyl-meso-2,6-diaminopimeloyl-D-alanyl-D-alanine. Undecaprenyl-diphospho-N-acetylmuramoyl-L-alanyl-D-glutamyl-meso-2,6-diaminopimeloyl-D-alanyl-D-alanine + UDP-N-acetyl-alpha-D-glucosamine <=> Undecaprenyl-diphospho-N-acetylmuramoyl-(N-acetylglucosamine)-L-alanyl-D-glutamyl-meso-2,6-diaminopimeloyl-D-alanyl-D-alanine + UDP (R05032, EC 2.4.1.227). Catalysed by UDP-N-acetylglucosamine--N-acetylmuramyl-(pentapeptide) pyrophosphoryl-undecaprenol N-acetylglucosamine transferase: murG.
* UDP-N-acetyl-3-(1-carboxyvinyl)-D-glucosamine => UDP-N-acetylmuramate. UDP-N-acetylmuramate + NADP+ <=> UDP-N-acetyl-3-(1-carboxyvinyl)-D-glucosamine + NADPH + H+ (R03192, EC 1.3.1.98). Catalysed by UDP-N-acetylmuramate dehydrogenase: murB.
* D-Alanine <=> D-Alanyl-D-alanine. ATP + 2 D-Alanine <=> ADP + Orthophosphate + D-Alanyl-D-alanine (R01150, EC 6.3.2.4). Catalysed by D-alanine-D-alanine ligase: VFMJ11_A0584.
* trans,trans-Farnesyl diphosphate => di-trans,poly-cis-Undecaprenyl diphosphate. trans,trans-Farnesyl diphosphate + 8 Isopentenyl diphosphate <=> di-trans,poly-cis-Undecaprenyl diphosphate + 8 Diphosphate (R06447, EC 2.5.1.31). Catalysed by undecaprenyl diphosphate synthase: uppS (VFMJ11_2092).
* di-trans,poly-cis-Undecaprenyl diphosphate => di-trans,poly-cis-Undecaprenyl phosphate. di-trans,poly-cis-Undecaprenyl diphosphate + H2O <=> di-trans,poly-cis-Undecaprenyl phosphate + Orthophosphate (R05627, EC 3.6.1.27). Catalysed by undecaprenyl-diphosphatase: uppP (VFMJ11_2356).

## Other genes on the map
* VFMJ11_2410: penicillin-binding protein 1A [K05366; EC 2.4.99.28, 3.4.16.4]
* mrcB (VFMJ11_2276): penicillin-binding protein 1B [K05365; EC 2.4.99.28, 3.4.16.4]
* ftsW (VFMJ11_2314): cell division protein FtsW [K03588; EC 2.4.99.28]
* mrdB_1 (VFMJ11_0766): rod shape-determining protein RodA [K05837; EC 2.4.99.28]
* mrdB_2 (VFMJ11_A0533): rod shape-determining protein RodA [K05837; EC 2.4.99.28]
* mrdA (VFMJ11_0767): penicillin-binding protein 2 [K05515; EC 3.4.16.4]
* VFMJ11_2319: peptidoglycan synthetase FtsI [K03587; EC 3.4.16.4]
* VFMJ11_0764: D-alanyl-D-alanine carboxypeptidase DacC [K07258; EC 3.4.16.4]
* dacB (VFMJ11_0474): D-alanyl-D-alanine carboxypeptidase/D-alanyl-D-alanine-endopeptidase [K07259; EC 3.4.16.4, 3.4.21.-]
